A KEGG organism pathway
Organism: Bordetella petrii (Prokaryotes > Bacteria > Betaproteobacteria > Bordetella)
Genes are placed on KEGG's reference pathway by orthology. The organism may not use every step.

Reactions:
* Naphthalene => cis-1,2-Dihydronaphthalene-1,2-diol. Naphthalene + Oxygen + NADH + H+ <=> cis-1,2-Dihydronaphthalene-1,2-diol + NAD+ (R02968, EC 1.14.12.12). Catalysed by naphthalene 1,2-dioxygenase ferredoxin component: Bpet2806.
* Salicylate => 2,5-Dihydroxybenzoate. Salicylate + NADH + Oxygen + H+ <=> 2,5-Dihydroxybenzoate + NAD+ + H2O (R07709, EC 1.14.13.172). Catalysed by naphthalene 1,2-dioxygenase ferredoxin component: Bpet2806; salicylate 5-hydroxylase large subunit: Bpet2804; salicylate 5-hydroxylase small subunit: Bpet2805.
* Salicylate => 2,5-Dihydroxybenzoate. Salicylate + NADPH + Oxygen + H+ <=> 2,5-Dihydroxybenzoate + NADP+ + H2O (R07710, EC 1.14.13.172). Catalysed by naphthalene 1,2-dioxygenase ferredoxin component: Bpet2806; salicylate 5-hydroxylase large subunit: Bpet2804; salicylate 5-hydroxylase small subunit: Bpet2805.
* 1-Methylnaphthalene => cis-1,2-Dihydroxy-1,2-dihydro-8-methylnaphthalene. 1-Methylnaphthalene + Oxygen + NADH + H+ <=> cis-1,2-Dihydroxy-1,2-dihydro-8-methylnaphthalene + NAD+ (R06909, EC 1.14.12.12). Catalysed by naphthalene 1,2-dioxygenase ferredoxin component: Bpet2806.
* 1-Hydroxymethylnaphthalene => 1-Naphthaldehyde. 1-Hydroxymethylnaphthalene + NAD+ <=> 1-Naphthaldehyde + NADH + H+ (R06917, EC 1.1.1.1). Catalysed by S-(hydroxymethyl)glutathione dehydrogenase / alcohol dehydrogenase: Bpet0155.
* (2-Naphthyl)methanol => 2-Naphthaldehyde. (2-Naphthyl)methanol + NAD+ <=> 2-Naphthaldehyde + NADH + H+ (R06927, EC 1.1.1.1). Catalysed by S-(hydroxymethyl)glutathione dehydrogenase / alcohol dehydrogenase: Bpet0155.
* (2-Naphthyl)methanol => cis-1,2-Dihydroxy-1,2-dihydro-7-hydroxymethylnaphthalene. (2-Naphthyl)methanol + Oxygen + NADH + H+ <=> cis-1,2-Dihydroxy-1,2-dihydro-7-hydroxymethylnaphthalene + NAD+ (R06930, EC 1.14.12.12). Catalysed by naphthalene 1,2-dioxygenase ferredoxin component: Bpet2806.
* 2-Methylnaphthalene => cis-1,2-Dihydroxy-1,2-dihydro-7-methylnaphthalene. 2-Methylnaphthalene + Oxygen + NADH + H+ <=> cis-1,2-Dihydroxy-1,2-dihydro-7-methylnaphthalene + NAD+ (R06937, EC 1.14.12.12). Catalysed by naphthalene 1,2-dioxygenase ferredoxin component: Bpet2806.

This pathway is Naphthalene degradation - Bordetella petrii.
KEGG pathway bpt00626
Class: Metabolism > Xenobiotics biodegradation and metabolism
